Tricarboxylic acid cycle in Colius striatus

Class: Carbohydrate metabolism. Proteins placed by automatic annotation (unreviewed entries).

Sub-pathway: succinate from succinyl-CoA (ligase route)
Step 1 of 1: succinate--CoA ligase (ADP-forming) (EC 6.2.1.5). Genes: N325_10371 (A0A091K740)
  succinate + ATP + CoA = succinyl-CoA + ADP + phosphate [RHEA:17661]
Step 1 of 1: succinate--CoA ligase (GDP-forming) (EC 6.2.1.4). Genes: N325_02005 (A0A091JZA9)
  GTP + succinate + CoA = succinyl-CoA + GDP + phosphate [RHEA:22120]
